Fatty acid degradation - Streptomyces boninensis TBRC7755
KEGG pathway sbon00071
Organism: Streptomyces boninensis TBRC7755
The steps and any description are KEGG's general ones. This genome's genes are matched to them by orthology.
Only part of this genome's gene assignments is listed here.
Class: Metabolism > Lipid metabolism

Reactions:
- Primary alcohol <=> Aldehyde. Primary alcohol + NAD+ <=> Aldehyde + NADH + H+ (R00623, EC 1.1.1.1). Catalysed by acetaldehyde dehydrogenase / alcohol dehydrogenase: adhE (ACNNMR_40745).
